Predicted complex CERKL-PPM1A-PPM1B-RASL11B
Organism: Homo sapiens
Complex Portal accession: CPX-19111

Components:
1. PPM1B (Protein phosphatase 1B, UniProt O75688)
2. PPM1A (Protein phosphatase 1A, UniProt P35813)
3. CERKL (Ceramide kinase-like protein, UniProt Q49MI3)
4. RASL11B (Ras-like protein family member 11B, UniProt Q9BPW5)

hu.MAP: huMAP3_14214.1
Evidence: machine learning method evidence used in automatic assertion (ECO:0008004)